# Bacterial secretion system - Thermosulfuriphilus ammonigenes
KEGG pathway tav03070
Organism: Thermosulfuriphilus ammonigenes (Prokaryotes > Bacteria > Thermodesulfobacteriota > Thermosulfuriphilus)
Projected from a reference pathway through KEGG orthologs, so not all of it need apply to this organism.
Class: Environmental Information Processing > Membrane transport

Gram-negative bacteria secrete a wide range of proteins whose functions include biogenesis of organelles, such as pilli and flagella, nutrient acquisition, virulence, and efflux of drugs and other toxins. Six distinct secretion systems have been shown to mediate protein export through the inner and outer membranes of Gram-negative bacteria. These pathways are highly conserved throughout the Gram-negative bacterial species. In Gram-positive bacteria, secreted proteins are commonly translocated across the single membrane by the Sec pathway or the two-arginine (Tat) pathway.

Genes:
G4V39_01960: TolC family protein [K12340]
G4V39_02890: TolC family protein [K12340]
G4V39_03440: TolC family protein [K12340]
secD (G4V39_02665): protein translocase subunit SecD [K12257]
secE (G4V39_03210): preprotein translocase subunit SecE [K03073]
secG (G4V39_05400): preprotein translocase subunit SecG [K03075]
secY (G4V39_03045): preprotein translocase subunit SecY [K03076]
yajC (G4V39_02190): preprotein translocase subunit YajC [K03210]
yidC (G4V39_07840): membrane protein insertase YidC [K03217]
secA (G4V39_06320): preprotein translocase subunit SecA [K03070; EC 7.4.2.8]
ftsY (G4V39_00325): signal recognition particle-docking protein FtsY [K03110]
ffh (G4V39_09205): signal recognition particle protein [K03106; EC 3.6.5.4]
tatA (G4V39_07235): twin-arginine translocase TatA/TatE family subunit [K03116]
tatA (G4V39_08330): twin-arginine translocase TatA/TatE family subunit [K03116]
tatB (G4V39_04080): twin-arginine translocase subunit TatB [K03117]
G4V39_02550: preprotein translocase subunit TatC [K03118]
tatC (G4V39_04085): twin-arginine translocase subunit TatC [K03118]
tatC (G4V39_07240): twin-arginine translocase subunit TatC [K03118]
